# Peroxisome - Halomonas halophila
KEGG pathway hhao04146
Organism: Halomonas halophila (Prokaryotes > Bacteria > other Gammaproteobacteria > Halomonas)
The steps and any description are KEGG's general ones. This genome's genes are matched to them by orthology.
Class: Cellular Processes > Transport and catabolism

[Genes]
* QWG60_00805: AMP-binding protein [K01897; EC 6.2.1.3]
* QWG60_06595: AMP-binding protein [K01897; EC 6.2.1.3]
* nudC (QWG60_08750): NAD(+) diphosphatase [K03426; EC 3.6.1.22]
* QWG60_02755: malonyl-CoA decarboxylase [K01578; EC 4.1.1.9]
* QWG60_12310: malonyl-CoA decarboxylase [K01578; EC 4.1.1.9]
* QWG60_04835: isocitrate/isopropylmalate family dehydrogenase [K00031; EC 1.1.1.42]
* QWG60_06225: NADP-dependent isocitrate dehydrogenase [K00031; EC 1.1.1.42]
* QWG60_01020: hydroxymethylglutaryl-CoA lyase [K01640; EC 4.1.3.4]
* QWG60_10030: hydroxymethylglutaryl-CoA lyase [K01640; EC 4.1.3.4]
* QWG60_04615: superoxide dismutase [K04564; EC 1.15.1.1]
* QWG60_08335: Fe-Mn family superoxide dismutase [K04564; EC 1.15.1.1]
